Organism: Quercus lobata
Source: MapMan bin assignment (PLAZA 5.0)

Genes assigned to this bin (1):
- MOS4 (modifier of snc1,4)

MapMan bin: RNA processing > pre-mRNA splicing > spliceosome-associated non-snRNP MOS4-associated complex (MAC) > core components > component MOS4
Identifier: 16.2.5.1.1
Parent bin: RNA processing > pre-mRNA splicing > spliceosome-associated non-snRNP MOS4-associated complex (MAC) > core components
